Organism: Hymenobacter luteus. Proteins placed by automatic annotation (unreviewed entries).

Member: tRNA (guanine(46)-N(7))-methyltransferase (EC 2.1.1.33). Genes: trmB (HNQ93_002416, A0A7W9WCN6)
  guanosine(46) in tRNA + S-adenosyl-L-methionine = N(7)-methylguanosine(46) in tRNA + S-adenosyl-L-homocysteine [RHEA:42708]

Pathway: N(7)-methylguanine-tRNA biosynthesis (trna modification) in Hymenobacter luteus.
